Organism: Novosphingobium aromaticivorans DSM 12444. Proteins placed by automatic annotation (unreviewed entries).

Other members. Genes: Saro_0502 (Q2GB23)

Pathway: fatty acid beta-oxidation (lipid metabolism) in Novosphingobium aromaticivorans DSM 12444.
